A KEGG organism pathway
Organism: Kitasatospora albolonga (Prokaryotes > Bacteria > Actinomycetota > Kitasatospora)
Genes are placed on KEGG's reference pathway by orthology. The organism may not use every step.

Reaction sequence 1
1. UDP => dUDP. dUDP + Thioredoxin disulfide + H2O <=> Thioredoxin + UDP (R02018, EC 1.17.4.1). Catalysed by ribonucleoside-diphosphate reductase alpha chain: B7C62_25125, B7C62_28485; ribonucleoside-diphosphate reductase beta chain: B7C62_25120.
2. dUDP <=> dUTP. ATP + dUDP <=> ADP + dUTP (R02331, EC 2.7.4.6). Catalysed by nucleoside-diphosphate kinase: B7C62_09710.
3. dUTP => dUMP. dUTP + H2O <=> dUMP + Diphosphate (R02100, EC 3.6.1.23). Catalysed by dUTP diphosphatase: B7C62_28735.
4. dUMP => dTMP. 5,10-Methylenetetrahydrofolate + dUMP + NADPH + H+ <=> Tetrahydrofolate + dTMP + NADP+ (R06613, EC 2.1.1.148). Catalysed by thymidylate synthase (FAD): B7C62_27900.
5. dTMP => dTDP. ATP + dTMP <=> ADP + dTDP (R02094, EC 2.7.4.9). Catalysed by dTMP kinase: B7C62_03675, B7C62_14880.
6. dTDP <=> dTTP. ATP + dTDP <=> ADP + dTTP (R02093, EC 2.7.4.6). Catalysed by nucleoside-diphosphate kinase: B7C62_09710.

Reaction sequence 2
1. UMP <=> UDP. ATP + UMP <=> ADP + UDP (R00158, EC 2.7.4.22). Catalysed by uridylate kinase: B7C62_27455.
2. UDP <=> UTP. ATP + UDP <=> ADP + UTP (R00156, EC 2.7.4.6). Catalysed by nucleoside-diphosphate kinase: B7C62_09710.
3. UTP => CTP. ATP + UTP + Ammonia <=> ADP + Orthophosphate + CTP (R00571, EC 6.3.4.2). Catalysed by CTP synthase: B7C62_05645. Alternatively: ATP + UTP + L-Glutamine + H2O <=> ADP + Orthophosphate + CTP + L-Glutamate (R00573, EC 6.3.4.2). Catalysed by CTP synthase: B7C62_05645.
4. CTP <=> CDP. ATP + CDP <=> ADP + CTP (R00570, EC 2.7.4.6). Catalysed by nucleoside-diphosphate kinase: B7C62_09710.

Reaction sequence 3
1. ADP => dADP. dADP + Thioredoxin disulfide + H2O <=> Thioredoxin + ADP (R02017, EC 1.17.4.1). Catalysed by ribonucleoside-diphosphate reductase alpha chain: B7C62_25125, B7C62_28485; ribonucleoside-diphosphate reductase beta chain: B7C62_25120.
2. dADP => dATP. ATP + dADP <=> ADP + dATP (R01137, EC 2.7.4.6). Catalysed by nucleoside-diphosphate kinase: B7C62_09710.
3. New starting compound: GDP => dGDP. dGDP + Thioredoxin disulfide + H2O <=> GDP + Thioredoxin (R02019, EC 1.17.4.1). Catalysed by ribonucleoside-diphosphate reductase alpha chain: B7C62_25125, B7C62_28485; ribonucleoside-diphosphate reductase beta chain: B7C62_25120.
4. dGDP => dGTP. ATP + dGDP <=> ADP + dGTP (R01857, EC 2.7.4.6). Catalysed by nucleoside-diphosphate kinase: B7C62_09710.
5. New starting compound: CDP => dCDP. dCDP + Thioredoxin disulfide + H2O <=> Thioredoxin + CDP (R02024, EC 1.17.4.1). Catalysed by ribonucleoside-diphosphate reductase alpha chain: B7C62_25125, B7C62_28485; ribonucleoside-diphosphate reductase beta chain: B7C62_25120.
6. dCDP <=> dCTP. ATP + dCDP <=> ADP + dCTP (R02326, EC 2.7.4.6). Catalysed by nucleoside-diphosphate kinase: B7C62_09710.
7. New starting compound: UDP => dUDP. Reaction R02018 (B7C62_25125, B7C62_28485, B7C62_25120), as in step 1 of reaction sequence 1.
8. dUDP <=> dUTP. Reaction R02331 (B7C62_09710), as in step 2 of reaction sequence 1.

Reaction sequence 4
1. L-Glutamine => Carbamoyl phosphate. 2 ATP + L-Glutamine + HCO3- + H2O <=> 2 ADP + Orthophosphate + L-Glutamate + Carbamoyl phosphate (R00575, EC 6.3.5.5). Catalysed by carbamoyl-phosphate synthase large subunit: carB (B7C62_03935); carbamoyl-phosphate synthase small subunit: B7C62_03940.
2. Carbamoyl phosphate => N-Carbamoyl-L-aspartate. Carbamoyl phosphate + L-Aspartate <=> Orthophosphate + N-Carbamoyl-L-aspartate (R01397, EC 2.1.3.2). Catalysed by aspartate carbamoyltransferase catalytic subunit: B7C62_03955.
3. N-Carbamoyl-L-aspartate <=> (S)-Dihydroorotate. (S)-Dihydroorotate + H2O <=> N-Carbamoyl-L-aspartate (R01993, EC 3.5.2.3). Catalysed by dihydroorotase: B7C62_03950.
4. (S)-Dihydroorotate <=> Orotate. (S)-Dihydroorotate + Quinone <=> Orotate + Hydroquinone (R01868, EC 1.3.5.2). Catalysed by dihydroorotate dehydrogenase: B7C62_03930.
5. Orotate + 5-Phospho-alpha-D-ribose 1-diphosphate <=> Orotidine 5'-phosphate. Orotidine 5'-phosphate + Diphosphate <=> Orotate + 5-Phospho-alpha-D-ribose 1-diphosphate (R01870, EC 2.4.2.10). Catalysed by orotate phosphoribosyltransferase: B7C62_15525.
6. Orotidine 5'-phosphate => UMP. Orotidine 5'-phosphate <=> UMP + CO2 (R00965, EC 4.1.1.23). Catalysed by orotidine-5'-phosphate decarboxylase: B7C62_03925.

Reaction sequence 5 (genes listed for only part of it)
1. Uracil <=> 5,6-Dihydrouracil. Reaction R00978 or R00977. No gene is listed for this step.
2. 5,6-Dihydrouracil <=> 3-Ureidopropionate. 5,6-Dihydrouracil + H2O <=> 3-Ureidopropionate (R02269, EC 3.5.2.2). Catalysed by dihydropyrimidinase: B7C62_30910.
3. 3-Ureidopropionate => beta-Alanine. 3-Ureidopropionate + H2O <=> beta-Alanine + CO2 + Ammonia (R00905, EC 3.5.1.6). Catalysed by beta-ureidopropionase: B7C62_30900; beta-ureidopropionase / N-carbamoyl-L-amino-acid hydrolase: B7C62_12220.
4. New starting compound: Thymine <=> (R)-5,6-Dihydrothymine. Reaction R01415 or R11026. No gene is listed for this step.
5. (R)-5,6-Dihydrothymine <=> (R)-3-Ureidoisobutyrate. (R)-5,6-Dihydrothymine + H2O <=> (R)-3-Ureidoisobutyrate (R03055, EC 3.5.2.2). Catalysed by dihydropyrimidinase: B7C62_30910.
6. (R)-3-Ureidoisobutyrate => (R)-3-Amino-2-methylpropanoate. (R)-3-Ureidoisobutyrate + H2O <=> (R)-3-Amino-2-methylpropanoate + CO2 + Ammonia (R04666, EC 3.5.1.6). Catalysed by beta-ureidopropionase: B7C62_30900; beta-ureidopropionase / N-carbamoyl-L-amino-acid hydrolase: B7C62_12220.

Further reactions
- 3-Oxopropanoate => 3-Hydroxypropanoate. 3-Hydroxypropanoate + NADP+ <=> 3-Oxopropanoate + NADPH + H+ (R09289, EC 1.1.1.-). Catalysed by 3-hydroxypropanoate dehydrogenase: B7C62_23960.
- Uracil => UMP. UMP + Diphosphate <=> Uracil + 5-Phospho-alpha-D-ribose 1-diphosphate (R00966, EC 2.4.2.9). Catalysed by uracil phosphoribosyltransferase: B7C62_18025; pyrimidine operon attenuation protein / uracil phosphoribosyltransferase: B7C62_03960.
- UMP => Uridine. UMP + H2O <=> Uridine + Orthophosphate (R00963, EC 3.1.3.5). Catalysed by 5'-nucleotidase: B7C62_18825; 5'-nucleotidase: B7C62_10955.
- Uracil <=> Pseudouridine 5'-phosphate. Uracil + D-Ribose 5-phosphate <=> Pseudouridine 5'-phosphate + H2O (R01055, EC 4.2.1.70). Catalysed by pseudouridylate synthase: B7C62_06560.
- dUMP => dUDP. ATP + dUMP <=> ADP + dUDP (R02098, EC 2.7.4.9). Catalysed by dTMP kinase: B7C62_03675, B7C62_14880.
- dUMP => Deoxyuridine. dUMP + H2O <=> Deoxyuridine + Orthophosphate (R02102, EC 3.1.3.5). Catalysed by 5'-nucleotidase: B7C62_18825; 5'-nucleotidase: B7C62_10955.
- Deoxyuridine => dUMP. ATP + Deoxyuridine <=> ADP + dUMP (R02099, EC 2.7.1.21). Catalysed by thymidine kinase: B7C62_28655.
- Deoxyuridine <=> Uracil. Deoxyuridine + Orthophosphate <=> Uracil + 2-Deoxy-D-ribose 1-phosphate (R02484, EC 2.4.2.4). Catalysed by thymidine phosphorylase: B7C62_23045.
- dTMP => Thymidine. dTMP + H2O <=> Thymidine + Orthophosphate (R01569, EC 3.1.3.5). Catalysed by 5'-nucleotidase: B7C62_18825; 5'-nucleotidase: B7C62_10955.
- Thymidine => dTMP. ATP + Thymidine <=> ADP + dTMP (R01567, EC 2.7.1.21). Catalysed by thymidine kinase: B7C62_28655.
- Thymidine <=> Thymine + 2-Deoxy-D-ribose 1-phosphate. Thymidine + Orthophosphate <=> Thymine + 2-Deoxy-D-ribose 1-phosphate (R01570, EC 2.4.2.4). Catalysed by thymidine phosphorylase: B7C62_23045.
- dTTP => dTMP. dTTP + H2O <=> dTMP + Diphosphate (R11323, EC 3.6.1.-). Catalysed by nucleoside triphosphate pyrophosphatase: B7C62_23225.
- UTP => UMP. UTP + H2O <=> UMP + Diphosphate (R00662, EC 3.6.1.-). Catalysed by nucleoside triphosphate pyrophosphatase: B7C62_23225.
- CTP => CMP. CTP + H2O <=> CMP + Diphosphate (R00515, EC 3.6.1.-). Catalysed by nucleoside triphosphate pyrophosphatase: B7C62_23225.
- Cytosine => Uracil. Cytosine + H2O <=> Uracil + Ammonia (R00974, EC 3.5.4.1). Catalysed by cytosine/creatinine deaminase: B7C62_21775.
- CMP => Cytidine. CMP + H2O <=> Cytidine + Orthophosphate (R00511, EC 3.1.3.5). Catalysed by 5'-nucleotidase: B7C62_18825; 5'-nucleotidase: B7C62_10955.
- CMP <=> CDP. ATP + CMP <=> ADP + CDP (R00512, EC 2.7.4.25). Catalysed by CMP/dCMP kinase: B7C62_05555.
- dCMP => Deoxycytidine. dCMP + H2O <=> Deoxycytidine + Orthophosphate (R01664, EC 3.1.3.5). Catalysed by 5'-nucleotidase: B7C62_18825; 5'-nucleotidase: B7C62_10955.
- dCMP <=> dCDP. ATP + dCMP <=> ADP + dCDP (R01665, EC 2.7.4.25). Catalysed by CMP/dCMP kinase: B7C62_05555.
- 2'-Deoxy-5-hydroxymethylcytidine-5'-diphosphate => 2'-Deoxy-5-hydroxymethylcytidine-5'-triphosphate. 2'-Deoxy-5-hydroxymethylcytidine-5'-diphosphate + ATP <=> 2'-Deoxy-5-hydroxymethylcytidine-5'-triphosphate + ADP (R00139, EC 2.7.4.6). Catalysed by nucleoside-diphosphate kinase: B7C62_09710.
- Deoxycytidine => Deoxyuridine. Deoxycytidine + H2O <=> Deoxyuridine + Ammonia (R02485, EC 3.5.4.5). Catalysed by cytidine deaminase: B7C62_23040.
- dCTP => dUTP. dCTP + H2O <=> dUTP + Ammonia (R02325, EC 3.5.4.13). Catalysed by dCTP deaminase: B7C62_15675.
- Cytidine => Uridine. Cytidine + H2O <=> Uridine + Ammonia (R01878, EC 3.5.4.5). Catalysed by cytidine deaminase: B7C62_23040.
- 5-Methylcytosine => Thymine. 5-Methylcytosine + H2O <=> Thymine + Ammonia (R01411, EC 3.5.4.1). Catalysed by cytosine/creatinine deaminase: B7C62_21775.

Compounds on the reference map, across all species
UDP; DNA; RNA; CMP; CTP; L-Glutamine; UTP; Urea; beta-Alanine; UMP; Uracil; CDP; 5-Phospho-alpha-D-ribose 1-diphosphate; Carbamoyl phosphate; Thymine; Thymidine; 3-Oxopropanoate; dCMP; Orotate; Uridine; (S)-Dihydroorotate; dTDP; dTMP; dUMP; Cytosine; Malonate; 5,6-Dihydrouracil; N-Carbamoyl-L-aspartate; dCTP; dTTP; dUTP; Cytidine; Deoxyuridine; 2-Deoxy-D-ribose 1-phosphate; dCDP; Barbiturate; Deoxycytidine; 3',5'-Cyclic CMP; 3-Hydroxypropanoate; Orotidine 5'-phosphate; Pseudouridine 5'-phosphate; (R)-3-Amino-2-methylpropanoate; dUDP; 3'-UMP; Carbamate; Pseudouridine; Methylmalonate; 2',3'-Cyclic CMP; 2',3'-Cyclic UMP; 5-Methylcytosine; 3-Ureidopropionate; 5-Hydroxymethyldeoxycytidylate; 5-Methylbarbiturate; 3'-CMP; P1,P4-Bis(5'-uridyl) tetraphosphate; 2'-Deoxy-5-hydroxymethylcytidine-5'-diphosphate; 2'-Deoxy-5-hydroxymethylcytidine-5'-triphosphate; 3-Oxo-3-ureidopropanoate; (Z)-3-Ureidoacrylate peracid; (Z)-3-Peroxyaminoacrylate; Aminoacrylate; Ureidoacrylate; 3-Oxo-3-ureidoisobutyrate; (R)-5,6-Dihydrothymine; (R)-3-Ureidoisobutyrate; 3',5'-Cyclic UMP

This pathway is Pyrimidine metabolism - Kitasatospora albolonga.
KEGG pathway kab00240
Class: Metabolism > Nucleotide metabolism

Modules complete in this genome
- Pyrimidine ribonucleotide biosynthesis, UMP => UDP/UTP,CDP/CTP (M00052)
- Deoxyribonucleotide biosynthesis, ADP/GDP/CDP/UDP => dATP/dGTP/dCTP/dUTP (M00053)
- Pyrimidine deoxyribonucleotide biosynthesis, UDP => dTTP (M00938)

Related pathways
- Pentose phosphate pathway; Arginine biosynthesis; Alanine, aspartate and glutamate metabolism; Valine, leucine and isoleucine degradation; beta-Alanine metabolism
